# Nlrp2
Organism: Rattus norvegicus (translated from human by orthology)
Evidence: text mining, prediction, high-throughput screens or automatic expansion of pathway diagrams; not curated as such by hand
Identifier: M0RA38

Text-mined or predicted regulation:
- Pdx1 (Pancreas/duodenum homeobox protein 1) induces transcription of Nlrp2 [ExTRI; PMID 16522740]
- Transcription factors without a cited paper, each regulates transcription of Nlrp2: Ep300 [ENCODE-distal]; Myc [RegNetwork, TRED, DoRothEA confidence D]; Spi1 [ENCODE-proximal]